# Cell cycle organisation > mitosis and meiosis > meiotic recombination > meiotic initiation > transcription factor (MMD1/DUET)

Organism: Quercus lobata
Source: MapMan bin assignment (PLAZA 5.0)

Genes assigned to this bin (1):
- QL02p059620

Identifier: 13.3.5.1.3
Parent bin: Cell cycle organisation > mitosis and meiosis > meiotic recombination > meiotic initiation
